phaeogem Halopteris paniculata: inosine-5'-phosphate biosynthesis I
Organism: Halopteris paniculata
4 reactions and 6 genes.

- IMP + H2O <-> 5-formamido-1-(5-phospho-D-ribosyl)-imidazole-4-carboxamide in the cytosol. IMP 1,2-hydrolase (decyclizing), encoded by H_paniculata_contig2309_6207_1.
- an N10-formyltetrahydrofolate + 5-amino-1-(5-phospho-D-ribosyl)imidazole-4-carboxamide <-> a tetrahydrofolate + 5-formamido-1-(5-phospho-D-ribosyl)-imidazole-4-carboxamide in the cytosol. 10-Formyltetrahydrofolate:5'-phosphoribosyl-5-amino-4-, encoded by H_paniculata_contig2309_6207_1.
- ATP + 5-amino-1-(5-phospho-D-ribosyl)imidazole-4-carboxylate + L-aspartate -> H+ + ADP + phosphate + 5'-phosphoribosyl-4-(N-succinocarboxamide)-5-aminoimidazole in the cytosol. 1-(5-Phosphoribosyl)-5-amino-4-carboxyimidazole:L-aspartate ligase, encoded by (H_paniculata_contig14701_2812_1 and H_paniculata_contig13521_2184_1) or (H_paniculata_contig18989_4747_1).
- 5'-phosphoribosyl-4-(N-succinocarboxamide)-5-aminoimidazole -> fumarate + 5-amino-1-(5-phospho-D-ribosyl)imidazole-4-carboxamide in the cytosol. 1-(5'-Phosphoribosyl)-5-amino-4-(N-succinocarboxamide)-imidazole, encoded by (H_paniculata_contig256_6968_1) or (H_paniculata_contig15490_3210_1).